A KEGG organism pathway
Organism: Corynebacterium atrinae (Prokaryotes > Bacteria > Actinomycetota > Corynebacterium)
Derived from the reference map by orthology, which does not show that the pathway is active here.

Reaction sequence 1:
Step 1: Acetyl-CoA + Oxaloacetate <=> Citrate. Citrate + CoA <=> Acetyl-CoA + H2O + Oxaloacetate (R00351, EC 2.3.3.1, 2.3.3.5). Catalysed by citrate synthase: gltA2 (CATRI_03385); 2-methylcitrate synthase: prpC2 (CATRI_02680).
Step 2: Citrate <=> Isocitrate. Citrate <=> cis-Aconitate + H2O (R01325, EC 4.2.1.3). Catalysed by aconitate hydratase A / 2-methylisocitrate dehydratase: acn (CATRI_06730). Then: Isocitrate <=> cis-Aconitate + H2O (R01900, EC 4.2.1.3). Catalysed by aconitate hydratase A / 2-methylisocitrate dehydratase: acn. Alternatively: Citrate <=> Isocitrate (R01324, EC 4.2.1.3). Catalysed by aconitate hydratase A / 2-methylisocitrate dehydratase: acn.
Step 3: Isocitrate => 2-Oxoglutarate. Isocitrate + NADP+ <=> Oxalosuccinate + NADPH + H+ (R01899, EC 1.1.1.42). Catalysed by isocitrate dehydrogenase: icd (CATRI_02555). Then: Oxalosuccinate <=> 2-Oxoglutarate + CO2 (R00268, EC 1.1.1.42). Catalysed by isocitrate dehydrogenase: icd. Alternatively: Isocitrate + NADP+ <=> 2-Oxoglutarate + CO2 + NADPH + H+ (R00267, EC 1.1.1.42). Catalysed by isocitrate dehydrogenase: icd.
Step 4: 2-Oxoglutarate + Enzyme N6-(lipoyl)lysine => [Dihydrolipoyllysine-residue succinyltransferase] S-succinyldihydrolipoyllysine. 2-Oxoglutarate + Thiamin diphosphate <=> 3-Carboxy-1-hydroxypropyl-ThPP + CO2 (R00621, EC 1.2.4.2). Catalysed by multifunctional 2-oxoglutarate metabolism enzyme: odhA (CATRI_04865). Then: 3-Carboxy-1-hydroxypropyl-ThPP + Enzyme N6-(lipoyl)lysine <=> [Dihydrolipoyllysine-residue succinyltransferase] S-succinyldihydrolipoyllysine + Thiamin diphosphate (R03316, EC 1.2.4.2). Catalysed by multifunctional 2-oxoglutarate metabolism enzyme: odhA. Alternatively: 2-Oxoglutarate + Enzyme N6-(lipoyl)lysine <=> [Dihydrolipoyllysine-residue succinyltransferase] S-succinyldihydrolipoyllysine + CO2 (R01700, EC 1.2.4.2). Catalysed by multifunctional 2-oxoglutarate metabolism enzyme: odhA.
Step 5: [Dihydrolipoyllysine-residue succinyltransferase] S-succinyldihydrolipoyllysine <=> Succinyl-CoA + Enzyme N6-(dihydrolipoyl)lysine. Succinyl-CoA + Enzyme N6-(dihydrolipoyl)lysine <=> CoA + [Dihydrolipoyllysine-residue succinyltransferase] S-succinyldihydrolipoyllysine (R02570, EC 2.3.1.61). Catalysed by multifunctional 2-oxoglutarate metabolism enzyme: odhA.
Step 6: Enzyme N6-(dihydrolipoyl)lysine <=> Enzyme N6-(lipoyl)lysine. Enzyme N6-(dihydrolipoyl)lysine + NAD+ <=> Enzyme N6-(lipoyl)lysine + NADH + H+ (R07618, EC 1.8.1.4). Catalysed by dihydrolipoyl dehydrogenase: lpd (CATRI_01425).
Step 7: Succinyl-CoA <=> Succinate. Succinyl-CoA + Acetate <=> Acetyl-CoA + Succinate (R10343, EC 2.8.3.18). Catalysed by succinyl-CoA:acetate CoA-transferase: cat1 (CATRI_11030).
Step 8: Succinate <=> Fumarate. Quinone + Succinate <=> Hydroquinone + Fumarate (R02164, EC 1.3.5.1). Catalysed by succinate dehydrogenase flavoprotein subunit: frdA (CATRI_01440); succinate dehydrogenase iron-sulfur subunit: frdB (CATRI_01445); succinate dehydrogenase cytochrome b subunit: CATRI_01435.
Step 9: Fumarate <=> (S)-Malate. (S)-Malate <=> Fumarate + H2O (R01082, EC 4.2.1.2). Catalysed by fumarate hydratase, class II: fumC (CATRI_04235).
Step 10: (S)-Malate => Oxaloacetate. (S)-Malate + NAD+ <=> Oxaloacetate + NADH + H+ (R00342, EC 1.1.1.37). Catalysed by malate dehydrogenase: mdh (CATRI_09730). Alternatively: (S)-Malate + Quinone <=> Oxaloacetate + Hydroquinone (R00361, EC 1.1.5.4). Catalysed by malate dehydrogenase (quinone): mqo (CATRI_08040).

Reaction sequence 2:
Step 1: Pyruvate + Thiamin diphosphate => 2-(alpha-Hydroxyethyl)thiamine diphosphate. Pyruvate + Thiamin diphosphate <=> 2-(alpha-Hydroxyethyl)thiamine diphosphate + CO2 (R00014, EC 1.2.4.1). Catalysed by pyruvate dehydrogenase E1 component: aceE (CATRI_09150).
Step 2: 2-(alpha-Hydroxyethyl)thiamine diphosphate + Enzyme N6-(lipoyl)lysine <=> [Dihydrolipoyllysine-residue acetyltransferase] S-acetyldihydrolipoyllysine + Thiamin diphosphate (R03270, EC 1.2.4.1). Catalysed by pyruvate dehydrogenase E1 component: aceE.
Step 3: [Dihydrolipoyllysine-residue acetyltransferase] S-acetyldihydrolipoyllysine <=> Acetyl-CoA + Enzyme N6-(dihydrolipoyl)lysine. Acetyl-CoA + Enzyme N6-(dihydrolipoyl)lysine <=> CoA + [Dihydrolipoyllysine-residue acetyltransferase] S-acetyldihydrolipoyllysine (R02569, EC 2.3.1.12). Catalysed by pyruvate dehydrogenase E2 component (dihydrolipoyllysine-residue acetyltransferase): aceF (CATRI_08915).
  Alternative to steps 1-3: Pyruvate => Acetyl-CoA. Pyruvate + CoA + NAD+ <=> Acetyl-CoA + CO2 + NADH + H+ (R00209, EC 1.2.1.104). Catalysed by pyruvate dehydrogenase E1 component: aceE; dihydrolipoyl dehydrogenase: lpd; pyruvate dehydrogenase E2 component (dihydrolipoyllysine-residue acetyltransferase): aceF.
Step 4: Enzyme N6-(dihydrolipoyl)lysine <=> Enzyme N6-(lipoyl)lysine. Reaction R07618 (lpd), as in step 6 of reaction sequence 1.

Further reactions:
  Oxaloacetate => Phosphoenolpyruvate. GTP + Oxaloacetate <=> GDP + Phosphoenolpyruvate + CO2 (R00431, EC 4.1.1.32). Catalysed by phosphoenolpyruvate carboxykinase (GTP): pckG (CATRI_12360).
  Oxaloacetate => Phosphoenolpyruvate. ITP + Oxaloacetate <=> IDP + Phosphoenolpyruvate + CO2 (R00726, EC 4.1.1.32). Catalysed by phosphoenolpyruvate carboxykinase (GTP): pckG.
  Pyruvate => Oxaloacetate. ATP + Pyruvate + HCO3- <=> ADP + Orthophosphate + Oxaloacetate (R00344, EC 6.4.1.1). Catalysed by pyruvate carboxylase: cfiB (CATRI_02685).

Name of this pathway: Citrate cycle (TCA cycle) - Corynebacterium atrinae
KEGG pathway catr00020
Class: Metabolism > Carbohydrate metabolism

The citrate cycle (TCA cycle, Krebs cycle) is an important aerobic pathway for the final steps of the oxidation of carbohydrates and fatty acids. The cycle starts with acetyl-CoA, the activated form of acetate, derived from glycolysis and pyruvate oxidation for carbohydrates and from beta oxidation of fatty acids. The two-carbon acetyl group in acetyl-CoA is transferred to the four-carbon compound of oxaloacetate to form the six-carbon compound of citrate. In a series of reactions two carbons in citrate are oxidized to CO2 and the reaction pathway supplies NADH for use in the oxidative phosphorylation and other metabolic processes. The pathway also supplies important precursor metabolites including 2-oxoglutarate. At the end of the cycle the remaining four-carbon part is transformed back to oxaloacetate. According to the genome sequence data, many organisms seem to lack genes for the full cycle, but contain genes for specific segments.

Modules complete in this genome:
  Citrate cycle, first carbon oxidation, oxaloacetate => 2-oxoglutarate (M00010)
  Citrate cycle, second carbon oxidation, 2-oxoglutarate => oxaloacetate (M00011)
  Gluconeogenesis, oxaloacetate => fructose-6P (M00003)
  Citrate cycle (TCA cycle, Krebs cycle) (M00009)
  Pyruvate oxidation, pyruvate => acetyl-CoA (M00307)
  Methylcitrate cycle (M00982)
